Organism: Zea mays Tzi8
Source: MaizeGDB_E2P2_Tzi8 E2P2 pathway table (computationally predicted pathway/genome database)

Reaction steps:
1. (-)-epigallocatechin + 2 NADP+ => delphinidin + 2 NADPH + 3 H+ (EC 1.3.1.77)
   no enzyme is linked to this step in the database
2. (-)-epiafzelechin + 2 NADP+ => 3 H+ + pelargonidin + 2 NADPH (EC 1.3.1.77)
   no enzyme is linked to this step in the database
3. (-)-epicatechin + 2 NADP+ => cyanidin + 2 NADPH + 3 H+ (EC 1.3.1.77)
   enzyme: anthocyanidin reductase [(2R,3R)-flavan-3-ol-forming], encoded by Zm00042ab341890

Genes (1): Zm00042ab341890

This is the pathway 2,3-cis-flavanols biosynthesis

Identifier: PWY-6035
Synonyms: 2,3-cis-flavan-3-ols biosynthesis
Pathway class: Flavonol Biosynthesis; Metabolic Clusters
Linked pathways: pelargonidin -> anthocyanin biosynthesis; cyanidin -> anthocyanin biosynthesis
Evidence in the reference record: experimental
References: PMID 12532018

Summary (from the reference record of this pathway):
Flavonoids are highly diverse class of plant plant polyphenols (with about 9000 compounds have been identified so far [PMID 16137727] that impart much of the color and flavor of fruits and vegetables. They exhibit a wide range of biological functions in higher plants such as UV protection, flower coloration, and antimicrobial a activity [PMID 11130659]. They also exhibit antioxidant and anticancer properties [PMID 12224601] [PMID 18645020]. The flavan-3-ol also referred to as flavanols represent a classs of flavonoids. They are the building blocks of condensed tannins. They exhibit numerous potentially beneficial medicinal properties. They show antioxidant and free radical scavenging [PMID 14733505], anticarcinogenic [PMID 11448533] and cardioprotective properties. It has recently been shown that epicatechin present in dark chocolate has potential to promote cardiovascular health in humans Flavan-3-ols exist in two sterioisofoms namely 2,3-trans-flavan-3-ols and 2,3-cis-flavan-3-ols. Anthocyanidin reductase converts anthocyanidins to their corresponding 2,3-cis-flavan-3-ols.
